Pathway: Ribosome - Hirschia baltica
KEGG pathway hba03010
Organism: Hirschia baltica (Prokaryotes > Bacteria > Alphaproteobacteria > Hirschia)
Projected from a reference pathway through KEGG orthologs, so not all of it need apply to this organism.
Class: Genetic Information Processing > Translation

Genes
* Hbal_R0006: 16S ribosomal RNA [K01977]
* Hbal_R0040: 16S ribosomal RNA [K01977]
* Hbal_R0009: 23S ribosomal RNA [K01980]
* Hbal_R0037: 23S ribosomal RNA [K01980]
* Hbal_R0010: 5S ribosomal RNA [K01985]
* Hbal_R0036: 5S ribosomal RNA [K01985]
* Hbal_2350: ribosomal protein S1 [K02945]
* Hbal_1717: ribosomal protein S2 [K02967]
* Hbal_2077: ribosomal protein S3 [K02982]
* Hbal_0584: ribosomal protein S4 [K02986]
* Hbal_2066: ribosomal protein S5 [K02988]
* Hbal_1941: ribosomal protein S6 [K02990]
* Hbal_2087: ribosomal protein S7 [K02992]
* Hbal_2069: ribosomal protein S8 [K02994]
* Hbal_1879: ribosomal protein S9 [K02996]
* Hbal_2084: ribosomal protein S10 [K02946]
* Hbal_2060: ribosomal protein S11 [K02948]
* Hbal_2088: ribosomal protein S12 [K02950]
* Hbal_2061: ribosomal protein S13 [K02952]
* Hbal_2070: ribosomal protein S14 [K02954]
* Hbal_3067: ribosomal protein S15 [K02956]
* Hbal_0513: ribosomal protein S16 [K02959]
* Hbal_2074: ribosomal protein S17 [K02961]
* Hbal_1942: ribosomal protein S18 [K02963]
* Hbal_2079: ribosomal protein S19 [K02965]
* Hbal_3039: ribosomal protein S20 [K02968]
* Hbal_2093: ribosomal protein L1 [K02863]
* Hbal_2080: ribosomal protein L2 [K02886]
* Hbal_2083: ribosomal protein L3 [K02906]
* Hbal_2082: ribosomal protein L4/L1e [K02926]
* Hbal_2071: ribosomal protein L5 [K02931]
* Hbal_2068: ribosomal protein L6 [K02933]
* Hbal_1943: ribosomal protein L9 [K02939]
* Hbal_2092: ribosomal protein L10 [K02864]
* Hbal_2094: ribosomal protein L11 [K02867]
* Hbal_2091: ribosomal protein L7/L12 [K02935]
* Hbal_1880: ribosomal protein L13 [K02871]
* Hbal_2073: ribosomal protein L14 [K02874]
* Hbal_2064: ribosomal protein L15 [K02876]
* Hbal_2076: ribosomal protein L16 [K02878]
* Hbal_2058: ribosomal protein L17 [K02879]
* Hbal_2067: ribosomal protein L18 [K02881]
* Hbal_0520: ribosomal protein L19 [K02884]
* Hbal_0056: ribosomal protein L20 [K02887]
* Hbal_0169: ribosomal protein L21 [K02888]
* Hbal_2078: ribosomal protein L22 [K02890]
* Hbal_2081: Ribosomal protein L25/L23 [K02892]
* Hbal_2072: ribosomal protein L24 [K02895]
* Hbal_0762: ribosomal 5S rRNA E-loop binding protein Ctc/L25/TL5 [K02897]
* Hbal_0168: ribosomal protein L27 [K02899]
* Hbal_0775: ribosomal protein L28 [K02902]
* Hbal_2075: ribosomal protein L29 [K02904]
* Hbal_2065: ribosomal protein L30 [K02907]
* Hbal_2971: ribosomal protein L31 [K02909]
* Hbal_1691: ribosomal protein L32 [K02911]
* Hbal_1991: ribosomal protein L33 [K02913]
* Hbal_0881: ribosomal protein L34 [K02914]
* Hbal_0057: ribosomal protein L35 [K02916]
* Hbal_2938: ribosomal protein L36 [K02919]
